Complex: Predicted complex CSF3-CSPG4-LNPEP-MRC2 and others
Organism: Homo sapiens
Complex Portal accession: CPX-24600

Components:
- CSF3 (Granulocyte colony-stimulating factor, UniProt P09919)
- PTPRJ (Receptor-type tyrosine-protein phosphatase eta, UniProt Q12913)
- CSPG4 (Chondroitin sulfate proteoglycan 4, UniProt Q6UVK1)
- MRC2 (C-type mannose receptor 2, UniProt Q9UBG0)
- LNPEP (Leucyl-cystinyl aminopeptidase, UniProt Q9UIQ6)

hu.MAP: huMAP3_06048.1
Evidence: machine learning method evidence used in automatic assertion (ECO:0008004)